Organism: Effusibacillus dendaii. Proteins placed by automatic annotation (unreviewed entries).

Sub-pathway: 7,8-diaminononanoate from 8-amino-7-oxononanoate (SAM route)
Step 1 of 1: adenosylmethionine--8-amino-7-oxononanoate transaminase (EC 2.6.1.62). Genes: bioA (skT53_19790, A0A7I8DA53)
  (8S)-8-amino-7-oxononanoate + S-adenosyl-L-methionine = S-adenosyl-4-methylsulfanyl-2-oxobutanoate + (7R,8S)-7,8-diammoniononanoate [RHEA:16861]

Sub-pathway: biotin from 7,8-diaminononanoate
Step 1 of 2: dethiobiotin synthase (EC 6.3.3.3). Genes: bioD (skT53_19770, A0A7I8DCC3)
  (7R,8S)-7,8-diammoniononanoate + CO2 + ATP = (4R,5S)-dethiobiotin + ADP + phosphate + 3 H(+) [RHEA:15805]
  (7R,8S)-8-amino-7-(carboxyamino)nonanoate + ATP = (4R,5S)-dethiobiotin + ADP + phosphate + H(+) [RHEA:63684]
Step 2 of 2: biotin synthase (EC 2.8.1.6). Genes: bioB (skT53_19760, A0A7I8DGS0)
  (4R,5S)-dethiobiotin + (sulfur carrier)-SH + 2 reduced [2Fe-2S]-[ferredoxin] + 2 S-adenosyl-L-methionine = (sulfur carrier)-H + biotin + 2 5'-deoxyadenosine + 2 L-methionine + 2 oxidized [2Fe-2S]-[ferredoxin] [RHEA:22060]

Not placed at a step:
Member: 8-amino-7-oxononanoate synthase (EC 2.3.1.47). Genes: bioF (skT53_19780, A0A7I8D9Z5)
  6-carboxyhexanoyl-[ACP] + L-alanine + H(+) = (8S)-8-amino-7-oxononanoate + holo-[ACP] + CO2 [RHEA:42288]

Pathway: biotin biosynthesis (cofactor biosynthesis) in Effusibacillus dendaii.
